D-xylose degradation in Fusarium coffeatum

Class: Carbohydrate metabolism. Proteins placed by automatic annotation (unreviewed entries).

Other members. Genes: FIESC28_07825 (A0A366RAG4)
